Gut microbiome atlas model msp_0608: genome-scale metabolic model of Muribaculaceae bacterium sp7 (metagenomic species pangenome msp_0608)
An automatically built model of a metagenomic species pangenome from the Human Gut Microbiome Atlas. It has no gene rules.

The model has 1511 reactions, 1500 metabolites and 0 genes. Metabolites by compartment: cytosol 1359, boundary 140, extracellularC 1.
The model file names no subsystems; reactions are grouped by the subsystem or pathway that their identifiers have in BiGG, VMH, KEGG or MetaCyc, so a group may be only a fragment of its pathway.

Subsystems (reactions, genes):
- Reactions with no subsystem: 473, 0
- Transport: 151, 0
- Exchange and demand reactions: 132, 0
- Purine metabolism: 61, 0
- Pyrimidine metabolism: 46, 0
- Fatty acid biosynthesis: 40, 0
- Amino sugar and nucleotide sugar metabolism: 21, 0
- Glycolysis / Gluconeogenesis: 18, 0
- Cysteine and methionine metabolism: 18, 0
- Glycine, serine and threonine metabolism: 18, 0
- Metabolism of xenobiotics by cytochrome P450: 18, 0
- Aminoacyl-tRNA biosynthesis: 18, 0
- Porphyrin and chlorophyll metabolism: 17, 0
- Terpenoid backbone biosynthesis: 16, 0
- Starch and sucrose metabolism: 15, 0
- Arginine and proline metabolism: 15, 0
- One carbon pool by folate: 15, 0
- Nicotinate and nicotinamide metabolism: 14, 0
- Alanine, aspartate and glutamate metabolism: 13, 0
- Phenylalanine, tyrosine and tryptophan biosynthesis: 13, 0
- Ubiquinone and other terpenoid-quinone biosynthesis: 13, 0
- Folate biosynthesis: 12, 0
- Lysine biosynthesis: 12, 0
- Butanoate metabolism: 12, 0
- Lipopolysaccharide biosynthesis: 12, 0
- Pantothenate and CoA biosynthesis: 11, 0
- Galactose metabolism: 11, 0
- Valine, leucine and isoleucine degradation: 11, 0
- Riboflavin metabolism: 10, 0
- Fatty Acid Degradation: 10, 0
- Peptidoglycan biosynthesis: 10, 0
- Drug metabolism - other enzymes: 10, 0
- Thiamine metabolism: 9, 0
- Pyruvate metabolism: 8, 0
- Streptomycin biosynthesis: 8, 0
- Glycerophospholipid metabolism: 8, 0
- Pentose phosphate pathway: 8, 0
- Valine, leucine and isoleucine biosynthesis: 8, 0
- Vitamin B6 metabolism: 7, 0
- Phenylalanine metabolism: 7, 0
- Glycerolipid metabolism: 7, 0
- Glyoxylate and dicarboxylate metabolism: 6, 0
- Glutathione metabolism: 6, 0
- Fructose and mannose metabolism: 6, 0
- Histidine metabolism: 6, 0
- Fatty acid elongation: 6, 0
- Citrate cycle (TCA cycle): 5, 0
- Methane metabolism: 5, 0
- Biotin metabolism: 5, 0
- Inositol phosphate metabolism: 5, 0
- Cyanoamino acid metabolism: 5, 0
- beta-Alanine metabolism: 4, 0
- Propanoate metabolism: 4, 0
- Primary bile acid biosynthesis: 4, 0
- Taurine and hypotaurine metabolism: 3, 0
- D-Glutamine and D-glutamate metabolism: 3, 0
- Pentose and glucuronate interconversions: 3, 0
- Sulfur metabolism: 3, 0
- Nitrogen metabolism: 3, 0
- Benzoate degradation: 3, 0
- Tyrosine metabolism: 3, 0
- Steroid biosynthesis: 3, 0
- Ether lipid metabolism: 3, 0
- Lipoic acid metabolism: 3, 0
- alpha-Linolenic acid metabolism: 3, 0
- Nitrotoluene degradation: 3, 0
- D-Alanine metabolism: 2, 0
- Carbon fixation in photosynthetic organisms: 2, 0
- Sphingolipid metabolism: 2, 0
- Selenocompound metabolism: 2, 0
- Phenylpropanoid biosynthesis: 2, 0
- Styrene degradation: 2, 0
- Aminobenzoate degradation: 2, 0
- Butirosin and neomycin biosynthesis: 2, 0
- Limonene and pinene degradation: 2, 0
- Polyketide sugar unit biosynthesis: 2, 0
- Naphthalene degradation: 2, 0
- glycine betaine biosynthesis IV (from glycine): 2, 0
- Ascorbate and aldarate metabolism: 2, 0
- superpathway of fatty acid biosynthesis II (plant): 2, 0
- Retinol metabolism: 2, 0
- Chloroalkane and chloroalkene degradation: 2, 0
- (aminomethyl)phosphonate degradation: 1, 0
- pyruvate fermentation to acetate and lactate I: 1, 0
- superoxide radicals degradation: 1, 0
- glucose and glucose-1-phosphate degradation: 1, 0
- superpathway of chorismate metabolism: 1, 0
- choline-O-sulfate degradation: 1, 0
- Synthesis and degradation of ketone bodies: 1, 0
- superpathway of (Kdo)2-lipid A biosynthesis: 1, 0
- succinoglycan biosynthesis: 1, 0
- sedoheptulose bisphosphate bypass: 1, 0
- L-lysine biosynthesis I: 1, 0
- glycocholate metabolism (bacteria): 1, 0
- Tryptophan metabolism: 1, 0
- Lysine degradation: 1, 0
- superpathway of seleno-compound metabolism: 1, 0
- D-Arginine and D-ornithine metabolism: 1, 0
- lactose degradation II: 1, 0
- Ethylbenzene degradation: 1, 0
- unsaturated, even numbered fatty acid beta-oxidation: 1, 0
- Xylene degradation: 1, 0
- Biosynthesis of ansamycins: 1, 0
- colanic acid building blocks biosynthesis: 1, 0
- long-chain fatty acid activation: 1, 0
- N-Glycan biosynthesis: 1, 0
- S-adenosyl-L-methionine cycle I: 1, 0
- Glycosphingolipid biosynthesis - ganglio series: 1, 0
- hypusine biosynthesis: 1, 0
- UREA CYCLE: 1, 0
- vancomycin resistance I: 1, 0
- Biosynthesis of unsaturated fatty acids: 1, 0
- Geraniol degradation: 1, 0
- enterobacterial common antigen biosynthesis: 1, 0
- superpathway of cytosolic glycolysis (plants), pyruvate dehydrogenase and TCA cycle: 1, 0
- superpathway of branched chain amino acid biosynthesis: 1, 0
- spermine and spermidine degradation I: 1, 0
- Drug metabolism - cytochrome P450: 1, 0
- Fluorobenzoate degradation: 1, 0
- sulfide oxidation III (persulfide dioxygenase): 1, 0
- ATP biosynthesis: 1, 0
- L-leucine degradation I: 1, 0

Biomass reaction Biomass_Bacteria: 54.613 H2O + 59.98 ATP + 0.001787 NAD + 4.5e-05 NADH + 0.000335 NADPH + 0.000112 NADP + 0.000168 CoA + 0.01128 NH3 + 0.000223 FAD + 0.000223 Pyridoxal phosphate + 0.000223 S-Adenosyl-L-methionine + 0.000279 Acetyl-CoA + 0.2557 L-Glutamate + 0.000223 Heme + 0.003008 Mn2+ + 0.5953 Glycine + 0.003008 Zn2+ + 0.4991 L-Alanine + 0.2091 GTP + 0.3334 L-Lysine + 0.2342 L-Aspartate + 0.000223 GSH + 0.00376 Sulfate + 0.2874 L-Arginine + 0.1298 CTP + 0.2557 L-Glutamine + 0.2097 L-Serine + 0.000223 TPP + 0.003008 Cu2+ + 0.1493 L-Methionine + 0.1401 UTP + 0.004512 Ca2+ + 0.05523 L-Tryptophan + 0.18 L-Phenylalanine + 0.134 L-Tyrosine + 3.1e-05 Malonyl-CoA + 9.8e-05 Succinyl-CoA + 0.08899 L-Cysteine + 0.000223 Tetrahydrofolate + 0.004512 Cl- + 0.4378 L-Leucine + 0.02481 dATP + 0.03327 Putrescine + 0.0921 L-Histidine + 0.000223 5-10-Methylenetetrahydrofolate + 0.2148 L-Proline + 0.2342 L-Asparagine + 0.003008 Co2+ + 0.4119 L-Valine + 0.2465 L-Threonine + 0.000223 10-Formyltetrahydrofolate + 0.000223 Chorismate + 0.000223 Riboflavin + 0.02561 dGTP + 0.007519 Mg + 0.006744 Spermidine + 0.2823 L-Isoleucine + 0.000223 5-Methyltetrahydrofolate + 0.02561 dCTP + 0.02481 TTP + 0.000223 Siroheme + 5.5e-05 Bactoprenyl diphosphate + 0.006767 Fe2+ + 0.006767 fe3 + 0.001345 two linked disacharide tripeptide murein units (uncrosslinked, middle of chain) + 0.000605 two disacharide linked murein units, tripeptide crosslinked tetrapeptide (A2pm->D-ala) (middle of chain) + 0.005381 two linked disacharide tetrapeptide murein units (uncrosslinked, middle of chain) + 0.005448 two disacharide linked murein units, tetrapeptide corsslinked tetrapeptide (A2pm->D-ala) (middle of chain) + 0.000673 three disacharide linked murein units (tetrapeptide crosslinked tetrapeptide (A2pm->D-ala) & tetrapeptide corsslinked tetrapeptide (A2pm->D-ala)) (middle of chain) => 59.81 ADP + 58.8062 Phosphate + 0.7498 PPi + 59.81 H+ + Biomass